One subsystem of Photobacterium_phosphoreum_MAG_02_testmultiplegenomes (TheMEMOLab/SalmonMicrobialGenomeAtlas_SMGA), a genome-scale metabolic model of Photobacterium phosphoreum: 11 reactions and 9 genes.
The model file names no subsystems; reactions are grouped by the subsystem or pathway that their identifiers have in BiGG, VMH, KEGG or MetaCyc, so a group may be only a fragment of its pathway.

- CTP + 2-C-methyl-D-erythritol 4-phosphate -> Diphosphate + 4-(cytidine 5'-diphospho)-2-C-methyl-D-erythritol in the cytosol. CTP 2 C Methyl D erythritol 4 phosphate cytidylyltransferase (EC 2.7.7.60), encoded by Photobacterium_phosphoreum_MAG_02__testmultiplegenomes.RAST.CDS.1224.
- ATP + 4-(cytidine 5'-diphospho)-2-C-methyl-D-erythritol -> H+ + ADP + 2-phospho-4-(cytidine 5'-diphospho)-2-C-methyl-D-erythritol in the cytosol. ATP 4 Cytidine 5 diphospho 2 C methyl D erythritol 2 phosphotransferase (EC 2.7.1.148), encoded by Photobacterium_phosphoreum_MAG_02__testmultiplegenomes.RAST.CDS.875.
- 2-phospho-4-(cytidine 5'-diphospho)-2-C-methyl-D-erythritol <-> CMP + 2-C-methyl-D-erythritol 2,4-cyclodiphosphate in the cytosol. 2 Phospho 4 cytidine 5 diphospho 2 C methyl D erythritol CMP lyase cyclizing (EC 4.6.1.12), encoded by Photobacterium_phosphoreum_MAG_02__testmultiplegenomes.RAST.CDS.1225.
- NADP+ + 2-C-methyl-D-erythritol 4-phosphate <-> H+ + NADPH + 1-deoxy-D-xylulose 5-phosphate in the cytosol. 1 Deoxy D xylulose 5 phosphate isomeroreductase (EC 1.1.1.267), encoded by Photobacterium_phosphoreum_MAG_02__testmultiplegenomes.RAST.CDS.1507.
- H+ + NADPH + 1-hydroxy-2-methyl-2-(E)-butenyl 4-diphosphate -> H2O + NADP+ + Isopentenyl diphosphate in the cytosol. isopentenyl diphosphate NADP plus oxidoreductase (EC 1.17.1.2), encoded by Photobacterium_phosphoreum_MAG_02__testmultiplegenomes.RAST.CDS.4445.
- Isopentenyl diphosphate <-> Dimethylallyl diphosphate in the cytosol. Isopentenyl diphosphate delta3 delta2 isomerase (EC 5.3.3.2), encoded by Photobacterium_phosphoreum_MAG_02__testmultiplegenomes.RAST.CDS.394 or Photobacterium_phosphoreum_MAG_02__testmultiplegenomes.RAST.CDS.3222.
- Isopentenyl diphosphate + Dimethylallyl diphosphate -> H+ + Diphosphate + Geranyl diphosphate in the cytosol. GPPSYN RXN (EC 2.5.1.1), encoded by Photobacterium_phosphoreum_MAG_02__testmultiplegenomes.RAST.CDS.2075.
- Isopentenyl diphosphate + Geranyl diphosphate -> H+ + Diphosphate + Farnesyl diphosphate in the cytosol. Geranyl diphosphate isopentenyl diphosphate geranyltrans transferase (EC 2.5.1.10), encoded by Photobacterium_phosphoreum_MAG_02__testmultiplegenomes.RAST.CDS.2075.
- 5 Isopentenyl diphosphate + Farnesyl diphosphate -> 5 H+ + 5 Diphosphate + All-trans-Octaprenyl diphosphate in the cytosol. 2E 6E farnesyl diphosphate isopentenyl diphosphate farnesyltranstransferase adding 5 isopentenyl units (EC 2.5.1.90), encoded by Photobacterium_phosphoreum_MAG_02__testmultiplegenomes.RAST.CDS.3285.
- 7 Isopentenyl diphosphate + Trans,trans,cis-Geranylgeranyl diphosphate -> 7 H+ + 7 Diphosphate + Undecaprenyl diphosphate in the cytosol. 2E 6E farnesyl diphosphate isopentenyl diphosphate cistransferase adding 8 isopentenyl units (EC 2.5.1.31), encoded by unknown gene.
- H+ + NADH + 1-hydroxy-2-methyl-2-(E)-butenyl 4-diphosphate -> H2O + NAD+ + Dimethylallyl diphosphate in the cytosol. R08210 (EC 1.17.1.2), encoded by Photobacterium_phosphoreum_MAG_02__testmultiplegenomes.RAST.CDS.4445.

Genes: Photobacterium_phosphoreum_MAG_02__testmultiplegenomes.RAST.CDS.394, Photobacterium_phosphoreum_MAG_02__testmultiplegenomes.RAST.CDS.3222, Photobacterium_phosphoreum_MAG_02__testmultiplegenomes.RAST.CDS.2075, Photobacterium_phosphoreum_MAG_02__testmultiplegenomes.RAST.CDS.1224, Photobacterium_phosphoreum_MAG_02__testmultiplegenomes.RAST.CDS.875, Photobacterium_phosphoreum_MAG_02__testmultiplegenomes.RAST.CDS.1225, Photobacterium_phosphoreum_MAG_02__testmultiplegenomes.RAST.CDS.1507, Photobacterium_phosphoreum_MAG_02__testmultiplegenomes.RAST.CDS.4445, Photobacterium_phosphoreum_MAG_02__testmultiplegenomes.RAST.CDS.3285

Subsystem: Terpenoid backbone biosynthesis